D-Allulose Degradation (SMP0344314, PW350053)

Organism: Burkholderia cepacia GG4
Category: Metabolite Pathway / Metabolic
Propagated by homology from SMP0000845

Description
D-allose can be used as source of carbon for E.coli. D-allose is imported into E.coli by D-allose ABC transporter without phosphorylation. Allose-6-phosphate isomerase and allulose-6-phosphate 3-epimerase catalyze the remaining reactions resulting in D-allulose 6 phosphate and Beta-D-fructofuranose 6-phosphate respectively. Once Beta D fructofuranose 6-phosphate is synthesized, it can be used in the glycolysis and pyruvatedehydrogenase pathway.

Compounds and other labels in the diagram
Adenosine diphosphate; Adenosine triphosphate; aldehydo-D-allose 6-phosphate; D-allopyranose; D-allulose 6-phosphate; Hydrogen Ion; Phosphate; Protein; transcriptional regulator; Water; β-D-fructofuranose 6-phosphate